lipid metabolism
Eucalyptus grandis, MapMan bin assignment (MapMan 3, Phytozome 201)

Identifier: 11.1011
Parent bin: lipid metabolism

Genes assigned to this bin (1):
- undecanoic acid
